Organism: Natronobacterium haloterrestre. Proteins placed by automatic annotation (unreviewed entries).

Sub-pathway: L-homoserine from L-aspartate
Step 1 of 3: aspartate kinase (EC 2.7.2.4). Genes: SAMN05444422_105270 (A0A1I1H9F2)
  L-aspartate + ATP = 4-phospho-L-aspartate + ADP [RHEA:23776]

Sub-pathway: O-acetyl-L-homoserine from L-homoserine
Step 1 of 1: homoserine O-acetyltransferase (EC 2.3.1.31). Genes: metXA (SAMN05444422_10583, A0A1I1GYR7)
  L-homoserine + acetyl-CoA = O-acetyl-L-homoserine + CoA [RHEA:13701]

Not placed at a step:
Other members. Genes: SAMN05444422_101625 (A0A1I1DMT4), metE (SAMN05444422_108163, A0A1I1J7W0)

Pathway: L-methionine biosynthesis via de novo pathway (amino-acid biosynthesis) in Natronobacterium haloterrestre.
